Pathway: Nucleotide excision repair - Burkholderia contaminans
KEGG pathway bcon03420
Organism: Burkholderia contaminans (Prokaryotes > Bacteria > Betaproteobacteria > Burkholderia)
Derived from the reference map by orthology, which does not show that the pathway is active here.
Class: Genetic Information Processing > Replication and repair

Nucleotide excision repair (NER) is a mechanism to recognize and repair bulky DNA damage caused by compounds, environmental carcinogens, and exposure to UV-light. In humans hereditary defects in the NER pathway are linked to at least three diseases: xeroderma pigmentosum (XP), Cockayne syndrome (CS), and trichothiodystrophy (TTD). The repair of damaged DNA involves at least 30 polypeptides within two different sub-pathways of NER known as transcription-coupled repair (TCR-NER) and global genome repair (GGR-NER). TCR refers to the expedited repair of lesions located in the actively transcribed strand of genes by RNA polymerase II (RNAP II). In GGR-NER the first step of damage recognition involves XPC-hHR23B complex together with XPE complex (in prokaryotes, uvrAB complex). The following steps of GGR-NER and TCR-NER are similar.

## Genes
* NL30_13065: transcription-repair coupling factor [K03723; EC 5.6.2.4]
* NL30_35100: excinuclease ABC subunit A [K03701]
* NL30_26985: excinuclease ABC subunit A [K03701]
* NL30_25425: excinuclease ABC subunit B [K03702]
* NL30_09940: excinuclease ABC subunit C [K03703]
* NL30_15290: hypothetical protein [K03657; EC 5.6.2.4]
* NL30_08490: DNA helicase [K03657; EC 5.6.2.4]
* NL30_07835: DNA polymerase I [K02335; EC 2.7.7.7]
* ligA (NL30_12680): NAD-dependent DNA ligase LigA [K01972; EC 6.5.1.2]
* NL30_05035: ATP-dependent DNA helicase [K10844; EC 5.6.2.3]
